MapMan bin: Cell wall organisation > lignin > monolignol biosynthesis > Cyt-P450 hydroxylase electron supply > NADPH:cytochrome P450 reductase (CPR)
Species: Cucumis sativus L.
Database: MapMan bin assignment (PLAZA 5.0)
Identifier: 21.6.1.10.1
Parent bin: Cell wall organisation > lignin > monolignol biosynthesis > Cyt-P450 hydroxylase electron supply

Genes assigned to this bin (2):
- CsaV3_1G031610
- CsaV3_2G008410
